Thiamine metabolism - Thermogladius calderae
KEGG pathway thg00730
Organism: Thermogladius calderae (Prokaryotes > Archaea > Thermoproteota > Thermogladius)
Derived from the reference map by orthology, which does not show that the pathway is active here.
Class: Metabolism > Metabolism of cofactors and vitamins

## Thiamine biosynthesis, archaea, AIR (+ NAD+) => TMP/TPP (module M00896, complete in this genome)
(1) Glycine + NAD+ => ADP-5-ethyl-4-methylthiazole-2-carboxylate. NAD+ + Glycine + Hydrogen sulfide <=> Nicotinamide + ADP-5-ethyl-4-methylthiazole-2-carboxylate + 3 H2O (R12026, EC 2.4.2.59). Catalysed by sulfide-dependent adenosine diphosphate thiazole synthase: TCELL_1023.
(2) ADP-5-ethyl-4-methylthiazole-2-carboxylate => 2-(2-Carboxy-4-methylthiazol-5-yl)ethyl phosphate. Reaction R10711. No gene is listed for this step.
(3) New starting compound: Aminoimidazole ribotide => 4-Amino-2-methyl-5-(phosphooxymethyl)pyrimidine. Aminoimidazole ribotide + S-Adenosyl-L-methionine <=> 4-Amino-2-methyl-5-(phosphooxymethyl)pyrimidine + 5'-Deoxyadenosine + L-Methionine + Formate + CO (R03472, EC 4.1.99.17). Catalysed by phosphomethylpyrimidine synthase: TCELL_1013.
(4) 4-Amino-2-methyl-5-(phosphooxymethyl)pyrimidine => 4-Amino-5-hydroxymethyl-2-methylpyrimidine diphosphate. ATP + 4-Amino-2-methyl-5-(phosphooxymethyl)pyrimidine <=> ADP + 4-Amino-5-hydroxymethyl-2-methylpyrimidine diphosphate (R04509, EC 2.7.4.7). Catalysed by hydroxymethylpyrimidine kinase / phosphomethylpyrimidine kinase / thiamine-phosphate diphosphorylase: TCELL_1024.
(5) 4-Amino-5-hydroxymethyl-2-methylpyrimidine diphosphate + 2-(2-Carboxy-4-methylthiazol-5-yl)ethyl phosphate => Thiamin monophosphate. 4-Amino-5-hydroxymethyl-2-methylpyrimidine diphosphate + 2-(2-Carboxy-4-methylthiazol-5-yl)ethyl phosphate <=> Thiamin monophosphate + Diphosphate + CO2 (R10712, EC 2.5.1.3). Catalysed by hydroxymethylpyrimidine kinase / phosphomethylpyrimidine kinase / thiamine-phosphate diphosphorylase: TCELL_1024.
(6) Thiamin monophosphate => Thiamin diphosphate. ATP + Thiamin monophosphate <=> ADP + Thiamin diphosphate (R00617, EC 2.7.4.16). Catalysed by thiamine-monophosphate kinase: TCELL_1258.

## Thiamine salvage pathway, HMP/HET => TMP (module M00899, partly present)
(1) 5-(2-Hydroxyethyl)-4-methylthiazole => 4-Methyl-5-(2-phosphooxyethyl)thiazole. Reaction R04448. No gene is listed for this step.
(2) New starting compound: 4-Amino-5-hydroxymethyl-2-methylpyrimidine => 4-Amino-2-methyl-5-(phosphooxymethyl)pyrimidine. ATP + 4-Amino-5-hydroxymethyl-2-methylpyrimidine <=> ADP + 4-Amino-2-methyl-5-(phosphooxymethyl)pyrimidine (R03471, EC 2.7.1.49). Catalysed by hydroxymethylpyrimidine kinase / phosphomethylpyrimidine kinase / thiamine-phosphate diphosphorylase: TCELL_1024.
(3) 4-Amino-2-methyl-5-(phosphooxymethyl)pyrimidine => 4-Amino-5-hydroxymethyl-2-methylpyrimidine diphosphate. Reaction R04509 (TCELL_1024), as in step 4 of module M00896.
(4) 4-Amino-5-hydroxymethyl-2-methylpyrimidine diphosphate + 4-Methyl-5-(2-phosphooxyethyl)thiazole => Thiamin monophosphate. 4-Amino-5-hydroxymethyl-2-methylpyrimidine diphosphate + 4-Methyl-5-(2-phosphooxyethyl)thiazole <=> Diphosphate + Thiamin monophosphate (R03223, EC 2.5.1.3). Catalysed by hydroxymethylpyrimidine kinase / phosphomethylpyrimidine kinase / thiamine-phosphate diphosphorylase: TCELL_1024.

## Further reactions
- Adenylyl-[sulfur-carrier protein] => Thiocarboxy-[sulfur-carrier protein]. [Enzyme]-S-sulfanylcysteine + Adenylyl-[sulfur-carrier protein] + Reduced acceptor <=> AMP + Thiocarboxy-[sulfur-carrier protein] + [Enzyme]-cysteine + Acceptor (R07461, EC 2.8.1.4). Catalysed by tRNA uracil 4-sulfurtransferase: TCELL_0964.
- Thiamin diphosphate => Thiamin monophosphate. Thiamin diphosphate + H2O <=> Thiamin monophosphate + Orthophosphate (R00615, EC 3.6.1.15). Catalysed by nucleoside-triphosphatase: TCELL_0057.
- Thiamin diphosphate => Thiamin triphosphate. Thiamin diphosphate + ADP <=> Thiamin triphosphate + AMP (R11319, EC 2.7.4.3). Catalysed by adenylate kinase: TCELL_0671.

## Modules complete in this genome
- Thiamine biosynthesis, archaea, AIR (+ NAD+) => TMP/TPP (M00896)
